One subsystem of EMBL GEMs Corynebacterium glutamicum ATCC 13032, a genome-scale metabolic model of Corynebacterium glutamicum ATCC 13032: 13 reactions and 24 genes.
The model file names no subsystems; reactions are grouped by the subsystem or pathway that their identifiers have in BiGG, VMH, KEGG or MetaCyc, so a group may be only a fragment of its pathway.

reaction | equation | compartment | EC | gene rule | PMID
Cytochrome oxidase bd (ubiquinol-8: 2 protons) | 2 H+ [cytosol] + 0.5 O2 [cytosol] + Ubiquinol-8 [cytosol] -> H2O [cytosol] + Ubiquinone-8 [cytosol] + 2 H+ [extracellular space] | several | - | NP_600374.1 and NP_600375.1 and NP_600376.1 and NP_600377.1 | -
D-lactate dehydrogenase | D-Lactate + Ubiquinone-8 -> Pyruvate + Ubiquinol-8 | cytosol | - | NP_600129.1 | -
Pyruvate oxidase | H2O + Pyruvate + Ubiquinone-8 -> Acetate + CO2 + Ubiquinol-8 | cytosol | - | NP_601811.1 | -
L-Lactate dehydrogenase (ubiquinone) | L-Lactate + Ubiquinone-8 -> Pyruvate + Ubiquinol-8 | cytosol | 1.1.2.3 | NP_602107.1 | -
NADPH Quinone Reductase (Ubiquinone-8) | H+ + NADPH + Ubiquinone-8 -> NADP+ + Ubiquinol-8 | cytosol | - | NP_600786.1 | -
NAD transhydrogenase | NAD+ + NADPH -> NADH + NADP+ | cytosol | 1.6.1.3 | NP_601833.1 | -
Nitrate reductase (Ubiquinol-8) | 2 H+ [cytosol] + Nitrate [cytosol] + Ubiquinol-8 [cytosol] -> H2O [cytosol] + Nitrite [cytosol] + Ubiquinone-8 [cytosol] + 2 H+ [extracellular space] | several | - | NP_600412.1 and NP_600413.1 and NP_600414.1 and NP_600415.1 | -
QRr | H+ + NADPH + Ubiquinone -> NADP+ + Ubiquinol | cytosol | - | NP_599456.1 | -
Thioredoxin reductase (NADPH) | H+ + NADPH + Oxidized thioredoxin -> NADP+ + Reduced thioredoxin | cytosol | 1.8.1.9 | NP_599925.1 or NP_602169.1 or NP_602282.1 | -
CYO1a | 2 H+ [cytosol] + 2 Ferricytochrome c [cytosol] + Ubiquinol [cytosol] -> 2 H+ [extracellular space] + 2 Ferrocytochrome c C42H53FeN8O6S2 [cytosol] + Ubiquinone [cytosol] | several | - | NP_601393.1 and NP_601394.1 and NP_601395.2 | -
CYO1b | 0.5 O2 + 2 Ferrocytochrome c C42H53FeN8O6S2 -> H2O + 2 Ferricytochrome c | cytosol | - | NP_600787.1 and NP_601396.2 and NP_601399.1 and NP_601724.2 | -
L-Lactate dehydrogenase (menaquinone) | L-Lactate + Menaquinone 8 -> Menaquinol 8 + Pyruvate | cytosol | 1.1.2.3 | NP_602107.1 | -
Nitrate reductase (Menaquinol-8) | 2 H+ [cytosol] + Menaquinol 8 [cytosol] + Nitrate [cytosol] -> H2O [cytosol] + Menaquinone 8 [cytosol] + Nitrite [cytosol] + 2 H+ [extracellular space] | several | - | NP_600412.1 and NP_600413.1 and NP_600414.1 and NP_600415.1 | -

Genes: NP_601393.1, NP_601394.1, NP_601395.2, NP_600787.1, NP_601396.2, NP_601399.1, NP_601724.2, NP_600374.1, NP_600375.1, NP_600376.1, NP_600377.1, NP_600129.1, NP_602107.1, NP_600786.1, NP_601833.1, NP_600412.1, NP_600413.1, NP_600414.1, NP_600415.1, NP_601811.1, NP_599456.1, NP_599925.1, NP_602169.1, NP_602282.1

Subsystem: Oxidative Phosphorylation